Organism: Cenchrus purpureus
Source: MapMan bin assignment (PLAZA 5.0)

Genes assigned to this bin (1):
- GWHGAORA001701

MapMan bin: Protein biosynthesis > aminoacyl-tRNA synthetase activities > glutamyl-tRNA-dependent amidotransferase complex > component GatB
Identifier: 17.2.8.2
Parent bin: Protein biosynthesis > aminoacyl-tRNA synthetase activities > glutamyl-tRNA-dependent amidotransferase complex
